A KEGG organism pathway
Organism: Gaopeijia maritima (Prokaryotes > Bacteria > Gemmatimonadota > Gaopeijia)
Genes are placed on KEGG's reference pathway by orthology. The organism may not use every step.
Only part of this genome's gene assignments is listed here.

[Reactions]
- D-Glucuronolactone <=> D-Glucarate. D-Glucuronolactone + NAD+ + 2 H2O <=> D-Glucarate + NADH + H+ (R02957, EC 1.2.1.3). Catalysed by aldehyde dehydrogenase (NAD+): V3331_06005.
- 2,5-Dioxopentanoate <=> 2-Oxoglutarate. 2,5-Dioxopentanoate + NADP+ + H2O <=> 2-Oxoglutarate + NADPH + H+ (R00264, EC 1.2.1.3). Catalysed by aldehyde dehydrogenase (NAD+): V3331_06005.

The pathway described above: Ascorbate and aldarate metabolism - Gaopeijia maritima
KEGG pathway gmt00053
Class: Metabolism > Carbohydrate metabolism
